MapMan bin: RNA biosynthesis > RNA polymerase II-dependent transcription > transcription elongation > regulatory protein (MINIYO)
Species: Avicennia marina
Database: MapMan bin assignment (PLAZA 5.0)
Identifier: 15.3.5.5
Parent bin: RNA biosynthesis > RNA polymerase II-dependent transcription > transcription elongation

Genes assigned to this bin (1):
- MSTRG.19961
